Exchange and demand reactions in Bradyrhizobium erythrophlei GAS478
Subsystem of EMBL GEMs Bradyrhizobium erythrophlei GAS478, a genome-scale metabolic model of Bradyrhizobium erythrophlei GAS478. It holds 170 reactions.

Boundary reactions, extracellular space, both ways: D-Glucose; H2O; H+; 3,4-Dihydroxybenzoate; L-Leucine; 3 Hydroxyphenylacetic acid; 3-Methylbutanoic acid; 3-Oxoadipate; 4-Aminobenzoate; 4-Hydroxybenzoate; L-Alanine; Chloride; Dextrin; L-Arabinose; Acetoacetate; Acetaldehyde; Acetate; Phosphate; Ammonium; Acetamide; 2-Oxoglutarate; L-Malate; D-Alanine; Glycine; L-Threonine; L-Arginine; Cys-Gly; Maltose; D Arabinose; Fe3+; L-Lysine; Ornithine; L-Aspartate; Arsenite; Arsenate; Potassium; L-Proline; Methanol; Butanesulfonate; Butanesulfonate; Butyrate (n-C4:0); Benzoate; Calcium; Choline sulfate; Citrate; Magnesium; Mn2+; Co2+; Zinc; Succinate; Formate; Oxalate; CO2; Coniferol; Cu2+; Cu+; Cyanate; O2; L-Glutamate; Cytidine; Diacetyl; Decanoate (n-C10:0); Deoxycytidine; 2-Dehydro-3-deoxy-D-gluconate; Dihydroxyacetone; D-Lactate; Deoxyribose; D-Galacturonate; Ethanesulfonate; Ethanesulfonate; Ethanol; H2; Fe2+; Enterochelin; Fe-enterobactin; D-Fructose; Fumarate; Sn-Glycero-3-phosphocholine; Sn-Glycero-3-phospho-1-inositol; Glycerophosphoserine; D Galactarate; D-Galactarate; Reduced glutathione; D-Gluconate; D-Glucarate; D-Glucuronate; Glycerol 3-phosphate; Glycine betaine; Glycerol 2-phosphate; Glycolate; Glycerol; 4-Amino-4-deoxy-L-arabinose modified core oligosaccharide lipid A (G. metallireducens, variant 1); Oxidized glutathione; Hydrogen peroxide; Guanine; Hydrogen sulfide; 3-hydroxycinnamic acid; Hexanesulfonate; L-Histidine; 4-Hydroxyphenylacetate; 3-(3-hydroxy-phenyl)propionate; Hypoxanthine; Taurine; Isocitrate; L-Isoleucine; Myo-Inositol; Isethionic acid; Isethionate; KDO(2)-lipid IV(A); KDO(2)-lipid (A); L-Lactate; Laminaribiose; Laminarin (n=30 repeat units, beta -1,3 glc); D-Malate; Maltoheptaose; Two linked disacharide pentapeptide murein units (uncrosslinked, middle of chain); Two disacharide linked murein units, pentapeptide crosslinked tetrapeptide (A2pm->D-ala) (middle of chain); Three disacharide linked murein units (pentapeptide crosslinked tetrapeptide (A2pm->D-ala) tetrapeptide corsslinked tetrapeptide (A2pm->D-ala)) (middle of chain); Two disacharide linked murein units, tetrapeptide corsslinked tetrapeptide (A2pm->D-ala) (middle of chain); Three disacharide linked murein units (tetrapeptide crosslinked tetrapeptide (A2pm->D-ala) & tetrapeptide corsslinked tetrapeptide (A2pm->D-ala)) (middle of chain); Two linked disacharide pentapeptide and tetrapeptide murein units (uncrosslinked, middle of chain); Two linked disacharide tetrapeptide murein units (uncrosslinked, middle of chain); Two linked disacharide tetrapeptide and tripeptide murein units (uncrosslinked, middle of chain); Two linked disacharide pentapeptide and tripeptide murein units (uncrosslinked, middle of chain); L-Methionine; Molybdate; Methanesulfonate; M-Xylene; NMN; Nitrite; N Ribosylnicotinamide C11H15N2O5; Nitrate; Uridine; Oxaloacetate; Undecaprenyl diphosphate galactose-rhamnose-mannose-abequose-acetyl; Octanoate (n-C8:0); Orotate; Phenylacetic acid; (R)-Pantothenate; Propionate (n-C3:0); Phenylpropanoate; L-Prolinylglycine; Putrescine; P-methyltoluene; Pyruvate; Sulfate; L-Valine; Ribitol; Spermidine; D-Ribose.

Boundary reactions, extracellular space, both ways: Salmochelin-S4; D-Sorbitol; Shikimate; Sulfite; Sulfur; Sucrose; Sulfoacetate; Sulfoacetate; D-tartrate; L-tartrate; Thymidine; Toluene; Trehalose; Thiosulfate.

Boundary reactions, cytosol, leaves the system: 4-Hydroxy-benzyl alcohol; 5'-deoxyribose; Bis-molybdopterin guanine dinucleotide; Heme O; Lipoate (protein bound); Siroheme.